Urea cycle in Paraburkholderia sediminicola LMG 24238
Subsystem of AGORA2 Paraburkholderia sediminicola LMG 24238, a genome-scale metabolic model of Paraburkholderia sediminicola LMG 24238, version 2.01. It holds 7 reactions and 9 genes.
Reactions are grouped by the subsystem they have in other AGORA2 strains.

1. N-acetylglutamate synthase, EC 2.3.1.1
   Acetyl-CoA + L-glutamate => N-acetyl-L-glutamate(2-) + CoA + H+  (cytoplasm)
   Genes: BLT79_RS04860 or BLT79_RS24460

2. Acetylornithine deacetylase, reversible, EC 3.5.1.14, 3.5.1.16
   N(2)-acetyl-L-ornithine + H2O <=> Acetate + Ornithine  (cytoplasm)
   Genes: BLT79_RS01025 or BLT79_RS14370

3. ornithine carbamoyltransferase, EC 2.1.3.3
   Carbamoyl phosphate + Ornithine <=> L-citrulline + H+ + phosphate  (cytoplasm)
   Genes: BLT79_RS33290 or BLT79_RS02020

4. Ornithine Decarboxylase, EC 4.1.1.17
   H+ + Ornithine => CO2 + Putrescine  (cytoplasm)
   Genes: BLT79_RS28535

5. Spermidine Synthase, EC 2.5.1.16
   S-Adenosylmethioninamine + Putrescine => 5-Methylthioadenosine + H+ + Spermidine  (cytoplasm)
   Genes: BLT79_RS14245

6. N-acetyl-g-glutamyl-phosphate reductase, EC 1.2.1.38
   2-acetamido-5-oxopentanoate + NADP+ + phosphate <=> N-acetyl-L-gamma-glutamyl phosphate(3-) + H+ + NADPH  (cytoplasm)
   Genes: BLT79_RS29630

7. L-Glutamate 5-Semialdehyde Dehydratase (Spontaneous)
   L-Glutamate 5-semialdehyde => 1-Pyrroline-5-carboxylate + H2O + H+  (cytoplasm)

Genes: BLT79_RS04860, BLT79_RS24460, BLT79_RS01025, BLT79_RS14370, BLT79_RS29630, BLT79_RS33290, BLT79_RS02020, BLT79_RS28535, BLT79_RS14245